# Two-component system - Flammeovirga pectinis
KEGG pathway fll02020
Organism: Flammeovirga pectinis (Prokaryotes > Bacteria > Bacteroidota > Flammeovirga)
The steps and any description are KEGG's general ones. This genome's genes are matched to them by orthology.
Only part of this genome's gene assignments is listed here.
Class: Environmental Information Processing > Signal transduction

## Genes
* EI427_01030: c-type cytochrome [K00406]
* cydB (EI427_23655): cytochrome bd ubiquinol oxidase subunit II [K00426; EC 7.1.1.7]
* EI427_09640: thiolase family protein [K00626; EC 2.3.1.9]
* EI427_10880: carbohydrate-binding protein [K01179; EC 3.2.1.4]
* EI427_02150: glutaminase [K01425; EC 3.5.1.2]
* dnaA (EI427_02265): chromosomal replication initiator protein [K02313]
* rpoN (EI427_10805): RNA polymerase sigma-54 factor [K03092]
* uraH (EI427_15290): 5-hydroxyisourate hydrolase [K07127; EC 3.5.2.17]
* EI427_04995: peptidase M15 [K08641; EC 3.4.13.22]
* EI427_11700: TolC family protein [K12340]
* EI427_21540: TolC family protein [K12340]
* ccoN (EI427_01015): cytochrome c oxidase cbb3-type subunit I/II [K15862; EC 7.1.1.9]
